EMBL GEMs Pontibacillus litoralis JSM 072002: Fatty acid synthesis
Organism: Pontibacillus litoralis JSM 072002
3 reactions and 2 genes.
The model file names no subsystems; reactions are grouped by the subsystem or pathway that their identifiers have in BiGG, VMH, KEGG or MetaCyc, so a group may be only a fragment of its pathway.

1. B-ketoacyl synthetase (octadecanoate) (KAS13), EC 2.3.1.41
   Acetyl-CoA + 23 H+ + 8 Malonyl-CoA + 16 NADPH => 8 CO2 + 9 CoA + 7 H2O + 16 NADP+ + Octadecanoate (n-C18:0)  (cytosol)
   Genes: WP_036833113.1 and WP_036833114.1

2. B-ketoacyl synthetase (n-C18:1) (KAS17)
   Acetyl-CoA + 22 H+ + 8 Malonyl-CoA + 15 NADPH => 8 CO2 + 9 CoA + 7 H2O + 15 NADP+ + Octadecenoate (n-C18:1)  (cytosol)
   Genes: WP_036833113.1 and WP_036833114.1

3. B-ketoacyl synthetase (n-C16:1) (KAS7)
   Acetyl-CoA + 19 H+ + 7 Malonyl-CoA + 13 NADPH => 7 CO2 + 8 CoA + 6 H2O + Hexadecenoate (n-C16:1) + 13 NADP+  (cytosol)
   Genes: WP_036833113.1 and WP_036833114.1